Gut microbiome atlas model msp_0445: Pyruvate metabolism
Organism: unclassified Ruminococcus (metagenomic species pangenome msp_0445)
11 reactions.
The model file names no subsystems; reactions are grouped by the subsystem or pathway that their identifiers have in BiGG, VMH, KEGG or MetaCyc, so a group may be only a fragment of its pathway.

reaction | equation | compartment | EC | gene rule | PMID
ATP:pyruvate,orthophosphate phosphotransferase | PPi + AMP + Phosphoenolpyruvate -> ATP + Phosphate + Pyruvate + H+ | cytosol | 2.7.9.1 | - | -
Acetyl-CoA:formate C-acetyltransferase | CoA + Pyruvate -> Acetyl-CoA + Formate | cytosol | 2.3.1.54 | - | -
(S)-Malate:NADP+ oxidoreductase(oxaloacetate-decarboxylating) | NAD + L-Malate <-> NADH + CO2 + Pyruvate | cytosol | 1.1.1.38, 1.1.1.39, 1.1.1.40, 4.1.1.3 | - | -
(S)-Malate:NADP+ oxidoreductase(oxaloacetate-decarboxylating) | NADP + L-Malate <-> NADPH + CO2 + Pyruvate | cytosol | 1.1.1.38, 1.1.1.39, 1.1.1.40, 4.1.1.3 | - | -
(R)-Lactate:NAD+ oxidoreductase | NADH + Pyruvate + H+ -> NAD + D-Lactate | cytosol | 1.1.1.28 | - | -
Oxaloacetate carboxy-lyase | Oxaloacetate + H+ -> CO2 + Pyruvate | cytosol | 4.1.1.3 | - | -
Acetyl adenylate:CoA ligase (AMP-forming) | CoA + Acetyl adenylate -> AMP + Acetyl-CoA | cytosol | 6.2.1.1 | - | -
Acetate:CoA ligase (AMP-forming) | PPi + Acetyl adenylate -> ATP + Acetate + H+ | cytosol | 6.2.1.1 | - | -
S-(2-Hydroxyacyl)glutathione hydrolase | H2O + (R)-S-Lactoylglutathione -> GSH + H+ + D-Lactate | cytosol | 3.1.2.6 | - | -
NTP:pyruvate O2-phosphotransferase | Phosphoenolpyruvate + NDP -> Pyruvate + NTP | cytosol | 2.7.1.40 | - | -
(R)-S-Lactoylglutathione methylglyoxal-lyase (isomerizing) | (R)-S-Lactoylglutathione -> GSH + 2-Oxopropanal | cytosol | 4.4.1.5 | - | -